Regulon: Thhalv10014113m.g targets
Species: Eutrema salsugineum
Database: PlantRegMap
Method: promoter motif matches that lie in conserved elements or pass the FunTFBS conservation filter

Targets with a functional binding site (FunTFBS) (5):
Thhalv10004092m.g, Thhalv10005018m.g, Thhalv10005870m.g, Thhalv10006159m.g, Thhalv10018391m.g

Targets with a motif in a conserved element (26):
Thhalv10007974m.g, Thhalv10028392m.g, Thhalv10029363m.g, Thhalv10020522m.g, Thhalv10026293m.g, Thhalv10011105m.g, Thhalv10010587m.g, Thhalv10014367m.g, Thhalv10014797m.g, Thhalv10007423m.g, Thhalv10001519m.g, Thhalv10010319m.g, Thhalv10027952m.g, Thhalv10012543m.g, Thhalv10015417m.g, Thhalv10021658m.g, Thhalv10018213m.g, Thhalv10019032m.g, Thhalv10027028m.g, Thhalv10021111m.g, Thhalv10016403m.g, Thhalv10001690m.g, Thhalv10015325m.g, Thhalv10018396m.g, Thhalv10014576m.g,
Thhalv10002410m.g
